DNA replication in Calypte anna

Class: Genetic information processing. Proteins placed by automatic annotation (unreviewed entries).

Member: ribonucleoside-diphosphate reductase (EC 1.17.4.1). Genes: N300_10782 (A0A091HPL3)
  a 2'-deoxyribonucleoside 5'-diphosphate + [thioredoxin]-disulfide + H2O = a ribonucleoside 5'-diphosphate + [thioredoxin]-dithiol [RHEA:23252]
